Organism: Nitrosomonas communis. Proteins placed by automatic annotation (unreviewed entries).

Sub-pathway: UDP from UMP (UMPK route)
Step 1 of 1: UMP kinase (EC 2.7.4.22). Genes: pyrH (AAW31_08785, A0A0F7KGH8), pyrH (SAMN05421863_103820, A0A1I4S7L1)
  UMP + ATP = UDP + ADP [RHEA:24400]

Sub-pathway: CTP from UDP
Step 2 of 2: CTP synthase (glutamine hydrolyzing) (EC 6.3.4.2). Genes: pyrG (AAW31_02745, A0A0F7KCT3), pyrG (SAMN05421863_102726, A0A1I4QL01)
  UTP + L-glutamine + ATP + H2O = CTP + L-glutamate + ADP + phosphate + 2 H(+) [RHEA:26426]
  UTP + NH4(+) + ATP = CTP + ADP + phosphate + 2 H(+) [RHEA:16597]
  L-glutamine + H2O = L-glutamate + NH4(+) [RHEA:15889]

Pathway: CTP biosynthesis via de novo pathway (pyrimidine metabolism) in Nitrosomonas communis.
